# Protein modification > lipidation > Cys-linked S-acylation

Organism: Punica granatum
Source: MapMan bin assignment (PLAZA 5.0)

Protein modification > lipidation > Cys-linked S-acylation > protein S-acyltransferase (2):
PGR102G0275, PGR142G2732

Identifier: 18.3.3
Parent bin: Protein modification > lipidation
Child terms with annotated genes: Protein modification > lipidation > Cys-linked S-acylation > protein S-acyltransferase (2)
